EMBL GEMs Hamadaea tsunoensis DSM 44101: Tyrosine metabolism
Organism: Hamadaea tsunoensis DSM 44101
6 reactions and 6 genes.
The model file names no subsystems; reactions are grouped by the subsystem or pathway that their identifiers have in BiGG, VMH, KEGG or MetaCyc, so a group may be only a fragment of its pathway.

reaction | equation | compartment | EC | gene rule | PMID
34HPPOR: 4 Hydroxyphenylpyruvateoxygen oxidoreductase | 3-(4-Hydroxyphenyl)pyruvate + O2 => CO2 + Homogentisate | cytosol | 1.13.11.27 | WP_027346563.1 | -
HGNTOR: Homogentisateoxygen 1 2 oxidoreductase  decyclizing | O2 + Homogentisate => H+ + 4 Maleylacetoacetate | cytosol | 1.13.11.5 | WP_027346700.1 | -
MACACI: Maleylacetoacetate isomerase | 4 Maleylacetoacetate => 4 Fumarylacetoacetate | cytosol | 5.2.1.2 | - | -
FUMAC: Fumarylacetoacetase | H2O + 4 Fumarylacetoacetate => Acetoacetate + Fumarate + H+ | cytosol | 3.7.1.2 | WP_051367234.1 or WP_084558098.1 | -
5CM2HMUDI: 5 carboxymethyl 2 hydroxymuconate delta isomerase | 5-Carboxymethyl-2-hydroxymuconate => 5-Carboxy-2-oxohept-3-enedioate | cytosol | 5.3.3.10 | - | -
HHDDI: 2-hydroxyhepta-2,4-diene-1,7-dioate isomerase | 2-Hydroxyhepta-2-4-dienedioate <=> 2-Oxohept-3-ene-1,7-dioate | cytosol | - | WP_027341019.1 or WP_027344858.1 | -

Genes: WP_027346563.1, WP_051367234.1, WP_084558098.1, WP_027346700.1, WP_027341019.1, WP_027344858.1